MapMan bin: Cell cycle organisation > cell cycle control > regulation > regulatory helicase (RTEL)
Species: Brassica rapa
Database: MapMan bin assignment (PLAZA 5.0)
Identifier: 13.1.2.6
Parent bin: Cell cycle organisation > cell cycle control > regulation

Genes assigned to this bin (1):
- BraA07t30285Z
